Cell cycle organisation > mitosis and meiosis > sister chromatid separation > meiosis II spindle orientation > regulatory protein (JASON)
Medicago truncatula, MapMan bin assignment (PLAZA 5.0)

Identifier: 13.3.4.6.1
Parent bin: Cell cycle organisation > mitosis and meiosis > sister chromatid separation > meiosis II spindle orientation

Genes assigned to this bin (2):
- Medtr3g450760
- Medtr5g090900
